One subsystem of EMBL GEMs Dechloromonas agitata is5, a genome-scale metabolic model of Dechloromonas agitata is5: 3 reactions and 2 genes.
The model file names no subsystems; reactions are grouped by the subsystem or pathway that their identifiers have in BiGG, VMH, KEGG or MetaCyc, so a group may be only a fragment of its pathway.

1. Acetylornithine deacetylase, EC 3.5.1.14, 3.5.1.16
   N2-Acetyl-L-ornithine + H2O -> Acetate + L Ornithine  (cytosol)

2. Ornithine transaminase, EC 2.6.1.13
   2-Oxoglutarate + L Ornithine -> L-Glutamate + L-Glutamate 5-semialdehyde  (cytosol)
   Genes: WP_084019650.1

3. Histidinol phosphate transaminase, EC 2.6.1.9
   L-Glutamate + 3-(Imidazol-4-yl)-2-oxopropyl phosphate -> 2-Oxoglutarate + H+ + L-Histidinol phosphate  (cytosol)
   Genes: WP_027458971.1

Subsystem: Amino acids and related molecules